Oxidoreductases: acting on paired donors, with incorporation or reduction of molecular oxygen. The oxygen incorporated need not be derived from O2 (EC 1.14) in the metabolic network bigg_iAF1260 of Escherichia coli (strain K12)

- Taurine dioxygenase (TAUDO): 2-oxoglutarate + taurine + O2 => CO2 + H(+) + aminoacetaldehyde + succinate + sulfite [cytoplasm]. Genes: tauD. EC 1.14.11.17
- Cinnamate dioxygenase (CINNDO): NADH + cinnamate + H(+) + O2 => NAD(+) + Cis-3-(3-carboxyethenyl)-3,5-cyclohexadiene-1,2-diol [cytoplasm]. Genes: hcaC and hcaD and hcaE and hcaF. EC 1.14.12.19
- 3-hydroxycinnamate hydroxylase (3HCINNMH): (2E)-3-(3-hydroxyphenyl)prop-2-enoate + NADH + 2 H(+) + O2 => NAD(+) + caffeic acid + H2O [cytoplasm]. Genes: mhpA. EC 1.14.13.127
- Nitric oxide dioxygenase (NODOx): 2 nitric oxide + NADH + 2 O2 => NAD(+) + H(+) + 2 nitrate [cytoplasm]. Genes: hmp. EC 1.14.12.17
- Nitric oxide dioxygenase (NODOy): 2 nitric oxide + NADPH + 2 O2 => NADP(+) + H(+) + 2 nitrate [cytoplasm]. Genes: hmp. EC 1.14.12.17
- Phenylpropanoate Dioxygenase (PPPNDO): NADH + 3-phenylpropanoate + H(+) + O2 => NAD(+) + Cis-3-(3-carboxyethyl)-3,5-cyclohexadiene-1,2-diol [cytoplasm]. Genes: hcaC and hcaD and hcaE and hcaF. EC 1.14.12.19
- FMNH2-dependent monooxygenase (butanesulfonate) (FDMO4): FMNH2 + H(+) + butane-1-sulfonate + O2 => butanal + FMN + sulfite + H2O [cytoplasm]. Genes: ssuD. EC 1.14.14.5
- FMNH2-dependent monooxygenase (FDMO): FMNH2 + 2-hydroxyethane-1-sulfonate + H(+) + O2 => FMN + sulfite + glycolaldehyde + H2O [cytoplasm]. Genes: ssuD. EC 1.14.14.5
- FMNH2-dependent monooxygenase (methanesulfonate) (FDMO2): FMNH2 + methanesulfonate + H(+) + O2 => FMN + formaldehyde + sulfite + H2O [cytoplasm]. Genes: ssuD. EC 1.14.14.5
- 3-(3-hydroxy-phenyl)propionate hydroxylase (3HPPPNH): NADH + 3-(3-hydroxyphenyl)propanoate + H(+) + O2 => NAD(+) + 3-(2,3-dihydroxyphenyl)propanoate + H2O [cytoplasm]. Genes: mhpA. EC 1.14.13.127
